Ascorbate and aldarate metabolism - Halorussus salilacus
KEGG pathway hayc00053
Organism: Halorussus salilacus (Prokaryotes > Archaea > Methanobacteriota > Halorussus)
Projected from a reference pathway through KEGG orthologs, so not all of it need apply to this organism.
Class: Metabolism > Carbohydrate metabolism

[Reactions]
* UDP-glucose => UDP-glucuronate. UDP-glucose + H2O + 2 NAD+ <=> UDP-glucuronate + 2 NADH + 2 H+ (R00286, EC 1.1.1.22). Catalysed by UDPglucose 6-dehydrogenase: NGM10_11650.
* D-Glucuronolactone <=> D-Glucarate. D-Glucuronolactone + NAD+ + 2 H2O <=> D-Glucarate + NADH + H+ (R02957, EC 1.2.1.3). Catalysed by aldehyde dehydrogenase (NAD+): NGM10_00505, NGM10_07050, NGM10_13820.
* 2,5-Dioxopentanoate <=> 2-Oxoglutarate. 2,5-Dioxopentanoate + NADP+ + H2O <=> 2-Oxoglutarate + NADPH + H+ (R00264, EC 1.2.1.3). Catalysed by aldehyde dehydrogenase (NAD+): NGM10_00505, NGM10_07050, NGM10_13820.
* 5-Dehydro-4-deoxy-D-glucarate <=> 2-Hydroxy-3-oxopropanoate + Pyruvate. 5-Dehydro-4-deoxy-D-glucarate <=> Pyruvate + 2-Hydroxy-3-oxopropanoate (R02754, EC 4.1.2.20). Catalysed by 2-dehydro-3-deoxyglucarate aldolase: NGM10_15785.
* 2-Hydroxy-3-oxopropanoate + Pyruvate <=> 2-Dehydro-3-deoxy-D-glucarate (R03277, EC 4.1.2.20). Catalysed by 2-dehydro-3-deoxyglucarate aldolase: NGM10_15785.
